Predicted complex AGPAT5-COX16-TNFRSF9
Organism: Homo sapiens
Complex Portal accession: CPX-18843

Components:
1. TNFRSF9 (Tumor necrosis factor receptor superfamily member 9, UniProt Q07011)
2. AGPAT5 (1-acyl-sn-glycerol-3-phosphate acyltransferase epsilon, UniProt Q9NUQ2)
3. COX16 (Cytochrome c oxidase assembly protein COX16 homolog, mitochondrial, UniProt Q9P0S2)

hu.MAP: huMAP3_12875.1
Evidence: machine learning method evidence used in automatic assertion (ECO:0008004)